WDR17
Organism: Homo sapiens
Evidence: text mining, prediction, high-throughput screens or automatic expansion of pathway diagrams; not curated as such by hand
Identifier: Q8IZU2
Protein name: WD repeat-containing protein 17

Text-mined or predicted regulation:
Transcription factors without a cited paper, each regulates transcription of WDR17: CTCF, STAT1 [JASPAR, PAZAR, DoRothEA confidence C]; E2F4, TFAP2C [PAZAR, DoRothEA confidence D]; USF1 [ENCODE-proximal]